Organism: Arsenicicoccus cauae. Proteins placed by automatic annotation (unreviewed entries).

Sub-pathway: glycine from L-threonine
Step 2 of 2: glycine C-acetyltransferase (EC 2.3.1.29). Genes: kbl (GGG17_00865, A0A6I3IPJ4)
  glycine + acetyl-CoA = (2S)-2-amino-3-oxobutanoate + CoA [RHEA:20736]

Pathway: L-threonine degradation via oxydo-reductase pathway (amino-acid degradation) in Arsenicicoccus cauae.
